# KRTAP13-3
Organism: Homo sapiens
Evidence: text mining, prediction, high-throughput screens or automatic expansion of pathway diagrams; not curated as such by hand
Identifier: Q3SY46
Protein name: Keratin-associated protein 13-3

Text-mined or predicted regulation:
1. Transcription factors without a cited paper, each regulates transcription of KRTAP13-3: CTCF, FOXA1 [PAZAR, DoRothEA confidence D]

Intercellular roles and location: intracellular